L-phenylalanine degradation in Cryomyces minteri

Class: Amino-acid degradation. Proteins placed by automatic annotation (unreviewed entries).

Sub-pathway: acetoacetate and fumarate from L-phenylalanine
Step 6 of 6: fumarylacetoacetase (EC 3.7.1.2). Genes: B0A49_09657 (A0A4U0WJW8), B0A49_04444 (A0A4U0XYT5), B0A49_04276 (A0A4V5NH15)
  4-fumarylacetoacetate + H2O = acetoacetate + fumarate + H(+) [RHEA:10244]

Not placed at a step:
Other members. Genes: B0A49_04445 (A0A4U0XT39), B0A49_00329 (A0A4U0XUX1), B0A49_09658 (A0A4V5NDC7)
